Organism: Cucumis sativus
Source: MapMan bin assignment (MapMan store resource 536)

Genes assigned to this bin (2):
- csav3_1g006000
- csav3_4g029070

MapMan bin: Protein modification > targeting peptide maturation > endomembrane system > gamma secretase complex > catalytic component PS
Identifier: 18.11.1.5.1
Parent bin: Protein modification > targeting peptide maturation > endomembrane system > gamma secretase complex
